Lysine biosynthesis in Candidatus Thioglobus autotrophicus

Genome GCF_001293165.1 (Gammaproteobacteria); 8 of 12 orthologous groups present.

- MetL1, Aspartate kinase (COG0527; EC 2.7.2.4): SP60_RS07615 (WP_053952057.1, 407 aa)
  L-aspartate + ATP = 4-phospho-L-aspartate + ADP
- Asd, Aspartate-semialdehyde dehydrogenase (COG0136; EC 1.2.1.11): SP60_RS03065 (WP_053951234.1, 341 aa)
  L-aspartate 4-semialdehyde + phosphate + NADP(+) = 4-phospho-L-aspartate + NADPH + H(+)
- DapA, 4-hydroxy-tetrahydrodipicolinate synthase (COG0329; EC 4.3.3.7): SP60_RS05825 (WP_053952234.1, 296 aa)
  L-aspartate 4-semialdehyde + pyruvate = (2S,4S)-4-hydroxy-2,3,4,5-tetrahydrodipicolinate + H2O + H(+)
- DapB, 4-hydroxy-tetrahydrodipicolinate reductase (COG0289; EC 1.17.1.8): SP60_RS01620 (WP_053950980.1, 243 aa)
  (1) (S)-2,3,4,5-tetrahydrodipicolinate + NAD(+) + H2O = (2S,4S)-4-hydroxy-2,3,4,5-tetrahydrodipicolinate + NADH + H(+). (2) (S)-2,3,4,5-tetrahydrodipicolinate + NADP(+) + H2O = (2S,4S)-4-hydroxy-2,3,4,5-tetrahydrodipicolinate + NADPH + H(+)
- DapD, Tetrahydrodipicolinate N-succinyltransferase (COG2171; EC 2.3.1.117): SP60_RS02340 (WP_053951108.1, 192 aa), SP60_RS04540 (WP_053952220.1, 271 aa)
  (S)-2,3,4,5-tetrahydrodipicolinate + succinyl-CoA + H2O = (S)-2-succinylamino-6-oxoheptanedioate + CoA
- DapF, Diaminopimelate epimerase (COG0253; EC 5.1.1.7): SP60_RS07925 (WP_053952115.1, 271 aa)
  (2S,6S)-2,6-diaminopimelate = meso-2,6-diaminopimelate
- LysA, Diaminopimelate decarboxylase (COG0019; EC 4.1.1.20): SP60_RS04715 (WP_082319641.1, 413 aa)
  meso-2,6-diaminopimelate + H(+) = L-lysine + CO2
- LysX, LysW-2-aminoadipate ligase (COG0189; EC 6.3.2.43): SP60_RS04325 (WP_053951456.1, 321 aa)
  [amino-group carrier protein]-C-terminal-L-glutamate + L-2-aminoadipate + ATP = [amino-group carrier protein]-C-terminal-N-(1,4-dicarboxybutan-1-yl)-L-glutamine + ADP + phosphate + H(+)
Not found in this genome: AbgB (COG1473), ARO8 (COG1167), Lys2b (COG3320), Saccharopine reductase (COG1748)
